KBase model GCF_000015205.1: L-lysine biosynthesis V
Organism: Pyrobaculum islandicum DSM 4184
4 reactions and 4 genes.
The model file names no subsystems; reactions are grouped by the subsystem or pathway that their identifiers have in BiGG, VMH, KEGG or MetaCyc, so a group may be only a fragment of its pathway.

1. N2-acetyl-L-aminoadipate kinase, EC 2.7.2.-
   ATP + N2-Acetyl-L-aminoadipate <=> ADP + N2-Acetyl-L-aminoadipyl-delta-phosphate  (cytosol)
   Genes: PISL_RS01440

2. rxn04658, EC 1.2.1.-
   NADPH + H+ + N2-Acetyl-L-aminoadipyl-delta-phosphate => NADP + Phosphate + N2-Acetyl-L-aminoadipate semialdehyde  (cytosol)
   Genes: argC [PISL_RS01435]

3. rxn04659, EC 2.6.1.-
   L-Glutamate + N2-Acetyl-L-aminoadipate semialdehyde <=> 2-Oxoglutarate + N2-Acetyl-L-lysine  (cytosol)
   Genes: PISL_RS09910

4. rxn04660, EC 3.5.1.-
   H2O + N2-Acetyl-L-lysine <=> Acetate + L-Lysine  (cytosol)
   Genes: PISL_RS07155